MapMan bin: Protein translocation > nucleus > nucleocytoplasmic transport > cargo receptor activities > import karyopherin (IMB5)
Species: Zostera marina
Database: MapMan bin assignment (PLAZA 5.0)
Identifier: 23.5.1.2.6
Parent bin: Protein translocation > nucleus > nucleocytoplasmic transport > cargo receptor activities

Genes assigned to this bin (1):
- Zosma03g18270
